Asparagine biosynthesis

Organism: Glycine soja
Source: Plant Reactome R-GSO-1119553; GO: obsolete L-asparagine biosynthetic process from oxaloacetate (GO:0019266)

Inferred computationally, by protein orthology, from the curated rice pathway; names of forms and residue numbers follow that pathway's proteins.

Parent pathway: Amino acid biosynthesis

Steps (the source gives no order):

1. Conversion of L-Glu to L-Asp
Reaction: L-Glu + OA → L-Asp + 2OG
Takes place in: plastid stroma
Catalyst: aspartate aminotransferase, L-aspartate:2-oxoglutarate transaminase activity (EC 2.6.1.1)
Where:
  L-Glu = L-glutamate(1-)
  OA = oxaloacetate(2-)
  L-Asp = L-aspartate(1-)
  2OG = 2-oxoglutarate(2-)
  aspartate aminotransferase = any of Homologues of aspartate aminotransferase, LOC114417089, Homologues of aspartate transaminase, Homologues of Aminotransferase
  Homologues of aspartate aminotransferase = any of LOC114415119, LOC114409091
  Homologues of aspartate transaminase = any of LOC114392208, LOC114384719
  Homologues of Aminotransferase = any of LOC114381509, LOC114421887, LOC114413137, LOC114381810
Follows, from another pathway: Asparaginase (in Asparagine degradation I)

2. Formation of L-Asn catalyzed by asparagine synthase
Reaction: L-Gln + L-Asp + ATP + H2O → PPi + L-Glu + L-Asn + AMP
Takes place in: cytosol
Catalyst: Homologues of asparagine synthetase, asparagine synthase (glutamine-hydrolyzing) activity (EC 6.3.5.4)
Where:
  L-Gln = L-glutamine zwitterion
  L-Asn = L-asparagine zwitterion
  Homologues of asparagine synthetase = any of LOC114396836, LOC114381931
Follows, from another pathway: Aspartate aminotransferase (in Aspartate biosynthesis I)

3. Formation of L-Asn catalyzed by aspartate-ammonia ligase
Reaction: L-Asp + NH3 + ATP → PPi + L-Asn + AMP
Takes place in: cytosol
Catalyst: Homologues of asparagine synthetase, aspartate-ammonia ligase activity (EC 6.3.1.1)

Members (11): LOC114381509, LOC114381810, LOC114381931, LOC114384719, LOC114392208, LOC114396836, LOC114409091, LOC114413137, LOC114415119, LOC114417089, LOC114421887